Tetrahydrofolate interconversion in Maridesulfovibrio hydrothermalis AM13 = DSM 14728

Class: One-carbon metabolism. Proteins placed by automatic annotation (unreviewed entries).

Member: glycine hydroxymethyltransferase (EC 2.1.2.1). Genes: glyA (DESAM_20245, L0RAE9), glyA (DESAM_22644, L0RH86)
  (6R)-5,10-methylene-5,6,7,8-tetrahydrofolate + glycine + H2O = (6S)-5,6,7,8-tetrahydrofolate + L-serine [RHEA:15481]
Member: methylenetetrahydrofolate reductase (NADH) (EC 1.5.1.54); methylenetetrahydrofolate reductase [NAD(P)H] (EC 1.5.1.20). Genes: DESAM_20089 (L0R852), metF (DESAM_21937, L0RDD1)
  (6S)-5-methyl-5,6,7,8-tetrahydrofolate + NAD(+) = (6R)-5,10-methylene-5,6,7,8-tetrahydrofolate + NADH + H(+) [RHEA:19821]
Member: methylenetetrahydrofolate dehydrogenase (NADP(+)) (EC 1.5.1.5); methenyltetrahydrofolate cyclohydrolase (EC 3.5.4.9). Genes: folD (DESAM_21092, L0R9E1)
  (6R)-5,10-methylene-5,6,7,8-tetrahydrofolate + NADP(+) = (6R)-5,10-methenyltetrahydrofolate + NADPH [RHEA:22812]
  (6R)-5,10-methenyltetrahydrofolate + H2O = (6R)-10-formyltetrahydrofolate + H(+) [RHEA:23700]
